Organism: Parabacteroides goldsteinii dnLKV18. Proteins placed by automatic annotation (unreviewed entries).

Sub-pathway: L-histidine from 5-phospho-alpha-D-ribose 1-diphosphate
Step 1 of 9: ATP phosphoribosyltransferase (EC 2.4.2.17). Genes: hisG (C803_00717, S0GUQ4)
  1-(5-phospho-beta-D-ribosyl)-ATP + diphosphate = 5-phospho-alpha-D-ribose 1-diphosphate + ATP [RHEA:18473]
Step 3 of 9: phosphoribosyl-AMP cyclohydrolase (EC 3.5.4.19); phosphoribosyl-ATP diphosphatase (EC 3.6.1.31). Genes: hisI (C803_02402, S0GNY7)
  1-(5-phospho-beta-D-ribosyl)-5'-AMP + H2O = 1-(5-phospho-beta-D-ribosyl)-5-[(5-phospho-beta-D-ribosylamino)methylideneamino]imidazole-4-carboxamide [RHEA:20049]
  1-(5-phospho-beta-D-ribosyl)-ATP + H2O = 1-(5-phospho-beta-D-ribosyl)-5'-AMP + diphosphate + H(+) [RHEA:22828]
Step 4 of 9: 1-(5-phosphoribosyl)-5-[(5-phosphoribosylamino)methylideneamino]imidazole-4-carboxamide isomerase (EC 5.3.1.16). Genes: hisA (C803_02404, S0GHY0)
  1-(5-phospho-beta-D-ribosyl)-5-[(5-phospho-beta-D-ribosylamino)methylideneamino]imidazole-4-carboxamide = 5-[(5-phospho-1-deoxy-D-ribulos-1-ylimino)methylamino]-1-(5-phospho-beta-D-ribosyl)imidazole-4-carboxamide [RHEA:15469]
Step 5 of 9: imidazole glycerol-phosphate synthase (EC 4.3.2.10). Genes: hisF (C803_02403, S0GSX7)
  5-[(5-phospho-1-deoxy-D-ribulos-1-ylimino)methylamino]-1-(5-phospho-beta-D-ribosyl)imidazole-4-carboxamide + L-glutamine = D-erythro-1-(imidazol-4-yl)glycerol 3-phosphate + 5-amino-1-(5-phospho-beta-D-ribosyl)imidazole-4-carboxamide + L-glutamate + H(+) [RHEA:24793]
Step 5 of 9: imidazole glycerol-phosphate synthase (EC 4.3.2.10); glutaminase (EC 3.5.1.2). Genes: hisH (C803_02405, S0GRE7)
  5-[(5-phospho-1-deoxy-D-ribulos-1-ylimino)methylamino]-1-(5-phospho-beta-D-ribosyl)imidazole-4-carboxamide + L-glutamine = D-erythro-1-(imidazol-4-yl)glycerol 3-phosphate + 5-amino-1-(5-phospho-beta-D-ribosyl)imidazole-4-carboxamide + L-glutamate + H(+) [RHEA:24793]
  L-glutamine + H2O = L-glutamate + NH4(+) [RHEA:15889]
Step 6 of 9: imidazoleglycerol-phosphate dehydratase (EC 4.2.1.19); histidinol-phosphatase (EC 3.1.3.15). Genes: hisB (C803_00720, S0GVC7)
  D-erythro-1-(imidazol-4-yl)glycerol 3-phosphate = 3-(imidazol-4-yl)-2-oxopropyl phosphate + H2O [RHEA:11040]
  L-histidinol phosphate + H2O = L-histidinol + phosphate [RHEA:14465]
Step 7 of 9: histidinol-phosphate transaminase (EC 2.6.1.9). Genes: hisC (C803_00719, S0GSN0)
  L-histidinol phosphate + 2-oxoglutarate = 3-(imidazol-4-yl)-2-oxopropyl phosphate + L-glutamate [RHEA:23744]
Step 8 of 9: histidinol-phosphatase (EC 3.1.3.15). Genes: C803_00455 (S0GM33)
  L-histidinol phosphate + H2O = L-histidinol + phosphate [RHEA:14465]
Step 9 of 9: histidinol dehydrogenase (EC 1.1.1.23). Genes: hisD (C803_00718, S0GMU3)
  L-histidinol + 2 NAD(+) + H2O = L-histidine + 2 NADH + 3 H(+) [RHEA:20641]

Pathway: L-histidine biosynthesis (amino-acid biosynthesis) in Parabacteroides goldsteinii dnLKV18.
